DTTP biosynthesis in Marinigracilibium pacificum

Class: Pyrimidine metabolism. Proteins placed by automatic annotation (unreviewed entries).

Member: thymidylate synthase (EC 2.1.1.45). Genes: thyA (HH304_06655, A0A848IU96)
  dUMP + (6R)-5,10-methylene-5,6,7,8-tetrahydrofolate = 7,8-dihydrofolate + dTMP [RHEA:12104]
